Transport, extracellular in Polycyclovorans algicola TG408
Subsystem of EMBL GEMs Polycyclovorans algicola TG408, a genome-scale metabolic model of Polycyclovorans algicola TG408. It holds 27 reactions and 19 genes.
The model file names no subsystems; reactions are grouped by the subsystem or pathway that their identifiers have in BiGG, VMH, KEGG or MetaCyc, so a group may be only a fragment of its pathway.

1. 4 aminobutyrate reversible transport in via proton symport
   4-Aminobutanoate [extracellular space] + H+ [extracellular space] <-> 4-Aminobutanoate [cytosol] + H+ [cytosol]

2. Acetoacetate transport via proton symport
   Acetoacetate [extracellular space] + H+ [extracellular space] <-> Acetoacetate [cytosol] + H+ [cytosol]
   Genes: WP_029890858.1

3. Acetaldehyde reversible transport
   Acetaldehyde [extracellular space] <-> Acetaldehyde [cytosol]
   Genes: none (spontaneous)

4. L alanine reversible transport via proton symport
   L-Alanine [extracellular space] + H+ [extracellular space] <-> L-Alanine [cytosol] + H+ [cytosol]
   Genes: WP_052378885.1

5. Alanine-Sodium symporter
   L-Alanine [extracellular space] + Sodium [extracellular space] -> L-Alanine [cytosol] + Sodium [cytosol]
   Genes: WP_052378885.1

6. Aspartate transport via proton symport (2 H)
   L-Aspartate [extracellular space] + 2 H+ [extracellular space] -> L-Aspartate [cytosol] + 2 H+ [cytosol]
   Genes: WP_052378623.1

7. Butyrate transport via proton symport, reversible
   Butyrate (n-C4:0) [extracellular space] + H+ [extracellular space] <-> Butyrate (n-C4:0) [cytosol] + H+ [cytosol]
   Genes: WP_029890858.1

8. Choline transport via proton symport
   Choline [extracellular space] + H+ [extracellular space] <-> Choline [cytosol] + H+ [cytosol]
   Genes: WP_029889429.1

9. CO2 transporter via diffusion
   CO2 [extracellular space] <-> CO2 [cytosol]
   Genes: none (spontaneous)

10. Ethanolamine transport via diffusion  extracellular
   Ethanolamine [extracellular space] <-> Ethanolamine [cytosol]

11. Fumarate transport via proton symport (2 H)
   Fumarate [extracellular space] + 2 H+ [extracellular space] -> Fumarate [cytosol] + 2 H+ [cytosol]
   Genes: WP_052378623.1

12. Glycolate transport via proton symport, reversible
   Glycolate [extracellular space] + H+ [extracellular space] <-> Glycolate [cytosol] + H+ [cytosol]

13. Glycine reversible transport via proton symport
   Glycine [extracellular space] + H+ [extracellular space] <-> Glycine [cytosol] + H+ [cytosol]
   Genes: WP_052378885.1

14. H2O transport via diffusion
   H2O [extracellular space] <-> H2O [cytosol]
   Genes: none (spontaneous)

15. H2St
   Hydrogen sulfide [extracellular space] <-> Hydrogen sulfide [cytosol]
   Genes: none (spontaneous)

16. Potassium reversible transport  via proton symport
   H+ [extracellular space] + Potassium [extracellular space] -> H+ [cytosol] + Potassium [cytosol]
   Genes: WP_029889522.1 or WP_029891180.1 or WP_029891219.1 or WP_052378516.1

17. Malate transport via proton symport (2 H)
   2 H+ [extracellular space] + L-Malate [extracellular space] -> 2 H+ [cytosol] + L-Malate [cytosol]
   Genes: WP_052378623.1

18. Nicotinic acid transport
   Nicotinate [extracellular space] -> Nicotinate [cytosol]

19. Sodium proton antiporter  HNA is 11
   Sodium [cytosol] + H+ [extracellular space] -> H+ [cytosol] + Sodium [extracellular space]
   Genes: WP_029888763.1 or WP_029888764.1 or WP_029888765.1 or WP_029888766.1 or WP_029888767.1 or WP_052378397.1 or WP_084154600.1

20. Ammonia reversible transport
   Ammonium [extracellular space] <-> Ammonium [cytosol]
   Genes: WP_052378982.1 (can also be spontaneous)

21. O2 transport  diffusion
   O2 [extracellular space] <-> O2 [cytosol]
   Genes: none (spontaneous)

22. Phosphate reversible transport via symport
   H+ [extracellular space] + Phosphate [extracellular space] <-> H+ [cytosol] + Phosphate [cytosol]
   Genes: WP_029890723.1

23. Pyridoxine transport via diffusion
   Pyridoxine [extracellular space] <-> Pyridoxine [cytosol]

24. SO4t4 2
   2 Sodium [extracellular space] + Sulfate [extracellular space] -> 2 Sodium [cytosol] + Sulfate [cytosol]
   Genes: WP_052378340.1

25. Spermidine transport out via proton antiport
   Spermidine [cytosol] + H+ [extracellular space] -> H+ [cytosol] + Spermidine [extracellular space]
   Genes: WP_052378546.1

26. Succinate transport via proton symport (2 H)
   2 H+ [extracellular space] + Succinate [extracellular space] -> 2 H+ [cytosol] + Succinate [cytosol]
   Genes: WP_052378623.1

27. Xanthosine transport in via proton symport
   H+ [extracellular space] + Xanthosine [extracellular space] <-> H+ [cytosol] + Xanthosine [cytosol]

Genes: WP_029890858.1, WP_052378885.1, WP_052378623.1, WP_029889429.1, WP_029889522.1, WP_029891180.1, WP_029891219.1, WP_052378516.1, WP_029888763.1, WP_029888764.1, WP_029888765.1, WP_029888766.1, WP_029888767.1, WP_052378397.1, WP_084154600.1, WP_052378982.1, WP_029890723.1, WP_052378340.1, WP_052378546.1